A KEGG organism pathway
Organism: Halogeometricum borinquense (Prokaryotes > Archaea > Methanobacteriota > Halogeometricum)
Projected from a reference pathway through KEGG orthologs, so not all of it need apply to this organism.

Reaction sequence 1 (genes listed for only part of it)
Step 1: L-Glutamate => 4-Aminobutanoate. Reaction R00261. No gene is listed for this step.
Step 2: 4-Aminobutanoate <=> Succinate semialdehyde. 4-Aminobutanoate + 2-Oxoglutarate <=> Succinate semialdehyde + L-Glutamate (R01648, EC 2.6.1.19). Catalysed by 4-aminobutyrate aminotransferase: Hbor_13830.
Step 3: Succinate semialdehyde => Succinate. Succinate semialdehyde + NAD+ + H2O <=> Succinate + NADH + H+ (R00713, EC 1.2.1.16). Catalysed by succinate-semialdehyde dehydrogenase / glutarate-semialdehyde dehydrogenase: Hbor_09570, Hbor_35300. Alternatively: Succinate semialdehyde + NADP+ + H2O <=> Succinate + NADPH + H+ (R00714, EC 1.2.1.16, 1.2.1.79). Catalysed by succinate-semialdehyde dehydrogenase / glutarate-semialdehyde dehydrogenase: Hbor_09570, Hbor_35300.

Reaction sequence 2 (genes listed for only part of it)
Step 1: Acetyl-CoA <=> Acetoacetyl-CoA. 2 Acetyl-CoA <=> CoA + Acetoacetyl-CoA (R00238, EC 2.3.1.9). Catalysed by acetyl-CoA C-acetyltransferase: Hbor_22070, Hbor_23830, Hbor_30010, Hbor_33580.
Step 2: Acetoacetyl-CoA + Acetyl-CoA => (S)-3-Hydroxy-3-methylglutaryl-CoA. (S)-3-Hydroxy-3-methylglutaryl-CoA + CoA <=> Acetyl-CoA + H2O + Acetoacetyl-CoA (R01978, EC 2.3.3.10). Catalysed by hydroxymethylglutaryl-CoA synthase: Hbor_08530, Hbor_33570.
Step 3: (S)-3-Hydroxy-3-methylglutaryl-CoA => Acetoacetate + Acetyl-CoA. Reaction R01360. No gene is listed for this step.
Step 4: Acetoacetate <=> (R)-3-Hydroxybutanoate. (R)-3-Hydroxybutanoate + NAD+ <=> Acetoacetate + NADH + H+ (R01361, EC 1.1.1.30). Catalysed by 3-hydroxybutyrate dehydrogenase: Hbor_25950, Hbor_32220.
Step 5: From the product of step 3: Acetoacetate => Acetone. Reaction R01366. No gene is listed for this step.

Further reactions
- Succinate <=> Fumarate. Quinone + Succinate <=> Hydroquinone + Fumarate (R02164, EC 1.3.5.1). Catalysed by succinate dehydrogenase flavoprotein subunit: Hbor_12870; succinate dehydrogenase iron-sulfur subunit: Hbor_12880; succinate dehydrogenase cytochrome b subunit: Hbor_12900; succinate dehydrogenase membrane anchor subunit: Hbor_12890.
- Pyruvate => (S)-2-Acetolactate. (S)-2-Acetolactate + CO2 <=> 2 Pyruvate (R00226, EC 2.2.1.6). Catalysed by acetolactate synthase I/II/III large subunit: Hbor_17300, Hbor_35190; acetolactate synthase I/III small subunit: Hbor_17310.
- Pyruvate => Acetyl-CoA. 2 Reduced ferredoxin + Acetyl-CoA + CO2 + 2 H+ <=> 2 Oxidized ferredoxin + Pyruvate + CoA (R01196, EC 1.2.7.1, 1.2.7.11). Catalysed by pyruvate ferredoxin oxidoreductase alpha subunit: Hbor_19200; pyruvate ferredoxin oxidoreductase beta subunit: Hbor_19210; 2-oxoglutarate/2-oxoacid ferredoxin oxidoreductase subunit alpha: Hbor_23330; 2-oxoglutarate/2-oxoacid ferredoxin oxidoreductase subunit beta: Hbor_23340.
- Crotonoyl-CoA <=> (S)-3-Hydroxybutanoyl-CoA. (S)-3-Hydroxybutanoyl-CoA <=> Crotonoyl-CoA + H2O (R03026, EC 4.2.1.150). Catalysed by short-chain-enoyl-CoA hydratase: Hbor_18480.
- (S)-3-Hydroxybutanoyl-CoA <=> Acetoacetyl-CoA. (S)-3-Hydroxybutanoyl-CoA + NADP+ <=> Acetoacetyl-CoA + NADPH + H+ (R01976, EC 1.1.1.157). Catalysed by 3-hydroxybutyryl-CoA dehydrogenase: Hbor_17950, Hbor_36430.
- (R)-3-Hydroxybutanoyl-CoA <=> Crotonoyl-CoA. (R)-3-Hydroxybutanoyl-CoA <=> Crotonoyl-CoA + H2O (R03027, EC 4.2.1.55). Catalysed by 3-hydroxybutyryl-CoA dehydratase: Hbor_14770, Hbor_29980.
- (R)-3-Hydroxybutanoyl-CoA <=> Poly-beta-hydroxybutyrate. n (R)-3-Hydroxybutanoyl-CoA <=> Poly-beta-hydroxybutyrate + n CoA (R04254, EC 2.3.1.304). Catalysed by poly[(R)-3-hydroxyalkanoate] polymerase subunit PhaC: Hbor_29960; poly[(R)-3-hydroxyalkanoate] polymerase subunit PhaE: Hbor_29950.
- Maleic acid <=> Fumarate (R01087, EC 5.2.1.1). Catalysed by maleate isomerase: Hbor_32410.
- Succinyl-CoA <=> Succinate. Succinyl-CoA + Acetate <=> Acetyl-CoA + Succinate (R10343, EC 2.8.3.18). Catalysed by succinyl-CoA:acetate CoA-transferase: Hbor_35380.

Name of this pathway: Butanoate metabolism - Halogeometricum borinquense
KEGG pathway hbo00650
Class: Metabolism > Carbohydrate metabolism
